Pathway: IgSF CAM signaling - Pteronotus mesoamericanus (Parnell's mustached bat)
KEGG pathway ppam04517
Organism: Pteronotus mesoamericanus (Parnell's mustached bat) (Eukaryotes > Animals > Mammals > Chiroptera)
Projected from a reference pathway through KEGG orthologs, so not all of it need apply to this organism.

## Interactions and regulation (reference wiring, genes placed by orthology)
Key: -> activation, -| inhibition, => induced expression, =| repressed expression, --- binding, -+- dissociation, ..> indirect effect, -/- lost interaction, ... state change.
NRCAM --- NRCAM
NRCAM -> the complex of NRP2 + PLXNA2 group (PLXNA2, PLXNA4, PLXNA3, PLXNA1); ANK2/ANK3; EZR; KCNQ2/KCNQ3
ANK2/ANK3 --- SPTBN5 group (SPTBN5, SPTBN1, SPTBN4, SPTAN1, SPTBN2)
EZR --- ACTB/ACTG1
F11R --- F11R
F11R -> AFDN; RAPGEF6/RAPGEF2; the complex of PARD3 + PARD6B/PARD6A/PARD6G + PRKCI; TJP1/TJP2
RAPGEF6/RAPGEF2 -> RAP1A/RAP1B
AFDN -> RAP1A/RAP1B
NFASC --- NRCAM
CNTN1/CNTN2 --- NRCAM
GLDN --- NRCAM
NTN1 --- DCC
DCC -> PTK2; NCK1; PAK1; PLCG1/PLCG2
PTK2 -> FYN/SRC
FYN/SRC -> RHOA/129074464 [RHOA]/129085967 [RHOA]
PLCG1/PLCG2 -> D-myo-Inositol 1,4,5-trisphosphate
PAK1 -> CDC42; RAC1/129078413 [RAC1]
NCK1 -> CDC42; RAC1/129078413 [RAC1]
NTN1 --- the complex of UNC5D group (UNC5D, UNC5A, UNC5B, UNC5C) + DCC
the complex of UNC5D group + DCC -> PTPN11
SRC -> the complex of UNC5D group + DCC (phosphorylation)
PTK2 -> the complex of UNC5D group + DCC (phosphorylation)
ITGA5/ITGB3 --- F11R
ITGAL/ITGB2 --- F11R
JAM2/JAM3 --- JAM2
JAM2 -> the complex of PARD3 + PARD6B/PARD6A/PARD6G + PRKCI; TJP1/TJP2
ITGA4/ITGB1 --- JAM2
JAM2/JAM3 --- JAM3
JAM3 -> the complex of PARD3 + PARD6B/PARD6A/PARD6G + PRKCI; TJP1/TJP2
CXADR --- JAM3
ITGAM/ITGB2 --- JAM3
L1CAM --- L1CAM
L1CAM -> KDR; FGFR1; the complex of NRP1 + PLXNA2 group; ANK2/ANK3; EZR; MAP2
MAP2 --- TUBA8 group (TUBA8, TUBA1C, TUBAL3, TUBB4A, TUBB, TUBB3, TUBB1, TUBB4B, TUBB6, 129073196 [TUBA], 129080325 [TUBA], 129080327 [TUBA], 129080851 [TUBA], 129084870 [TUBA], 129084873 [TUBA], 129086316 [TUBA], 129086325 [TUBA], 129085542 [TUBB], 129085543 [TUBB])
CNTN1/CNTN2 --- L1CAM
GLDN --- NFASC
NFASC -> ANK2/ANK3; EZR; SCN8A
SLIT1/SLIT2 --- ROBO1/ROBO2
ROBO1/ROBO2 -> SRGAP2/SRGAP1/SRGAP3; ABL1
ROBO1/ROBO2 -| AKT1/AKT3/AKT2
ABL1 -| CTNNB1 (phosphorylation)
CTNNB1 --- CDH2
SRGAP2/SRGAP1/SRGAP3 -| CDC42; RHOA/129074464 [RHOA]/129085967 [RHOA]
AKT1/AKT3/AKT2 -| GSK3B (phosphorylation)
GSK3B -| CTNNB1 (phosphorylation)
ROBO3 -> ROBO1/ROBO2
ITGB2/129078001 [ITGAX] --- JAM3
ITGA5/ITGB3 --- JAM3
IGSF5 --- IGSF5
IGSF5 -> MAGI1
JAML/JAM3 --- CXADR
CXADR -> TJP1; MPDZ; MAGI1; RAPGEF6
MAGI1 -> RAP1A/RAP1B
RAPGEF6 -> RAP1A/RAP1B
CXADR --- CXADR
NRCAM --- NFASC
the complex of CNTNAP1 + CNTN1 --- NFASC
SLIT2 --- ROBO2
ROBO2 -| NCK1
ROBO2 -> SRGAP2/SRGAP1/SRGAP3
SRGAP2/SRGAP1/SRGAP3 -| the complex of MYH9 group (MYH9, MYH10, MYH14, MYH11) + MYL9 group (MYL9, MYL6, MYL6B, 129068771 [MYL12], 129074248 [MYL12], 129076246 [MYL12], 129078611 [MYL12], 129078613 [MYL12], 129083566 [MYL9])
NCK1 -> the complex of WASL + PAK4 group (PAK4, PAK6, PAK1, PAK2, PAK3, PAK5, 129073649 [PAK2])
the complex of WASL + PAK4 group -> ACTB/ACTG1
NPHS1 -> NCK1
ESAM --- ESAM
ESAM -> MAGI1
CLMP --- CLMP
CLMP -> TJP1
JAML --- JAML
CXADR --- JAML
CNTN1 --- CNTN1
CNTN1 -> EPB41L2/EPB41L1/EPB41L3; FYN
EPB41L2/EPB41L1/EPB41L3 --- SPTAN1/SPTBN2
NFASC --- CNTN1
L1CAM --- CNTN1
NRCAM --- CNTN1
PTPRZ1 --- CNTN1
CNTN2 --- CNTN2
CNTN2 -> EPB41L2/EPB41L1/EPB41L3; KCNA1 group (KCNA1, KCNA2, KCNA4, KCNA6); LYN
CNTNAP1 -> CNTN1
SLIT2 --- the complex of ROBO1 + ROBO4
the complex of ROBO1 + ROBO4 -> UNC5D group; CDC42; PXN; GIT1
UNC5D group -| KDR
GIT1 -| ARF6
ARF6 -> RAC1/129078413 [RAC1]
PXN -| ARF6
CDC42 -> BAIAP2
BAIAP2 -> ACTB/ACTG1 (indirect effect)
SLIT3 --- the complex of ROBO1 + ROBO4
ITGA4/ITGB1 --- JAML
PTPRD/PTPRF/PTPRS --- PTPRD/PTPRF/PTPRS
PTPRD/PTPRF/PTPRS -> PPFIA1 group (PPFIA1, PPFIA4, PPFIA2, PPFIA3); the complex of CASKIN1/CASKIN2 + CASK; TRIO
PPFIA1 group -> ERC1; 129067570 [RIMS1]; GIT1; GRIP1/GRIP2
TRIO -> RHOA/129074464 [RHOA]/129085967 [RHOA]; RAC1/129078413 [RAC1]
LRFN5 --- PTPRD/PTPRF/PTPRS
LRRC4B --- PTPRD/PTPRF/PTPRS
LRRC4C --- PTPRF
NCAM2/NCAM1 --- CNTN2
L1CAM --- CNTN2
NRCAM --- CNTN2
APP --- CNTN2
PTPRZ1 --- CNTN2
CNTNAP2 -> CNTN2
NPHS1 --- NPHS1; KIRREL1/KIRREL3/KIRREL2
KIRREL1/KIRREL3/KIRREL2 -> CD2AP; TJP1; NCK1/NCK2; the complex of PARD3 + PARD6B/PARD6A/PARD6G + PRKCI; CASK
NCK1/NCK2 -> WASL (indirect effect)
WASL -> ARPC5L group (ARPC5L, ARPC5, ARPC4, ARPC3, ARPC1B, ARPC1A, ACTR3B, ACTR3, ACTR2, ARPC2, 129087297 [ARPC3], 129087909 [ARPC2]) (indirect effect)
ARPC5L group -> ACTB/ACTG1
TJP1 -> MAGI1/MAGI2 (indirect effect)
MAGI1/MAGI2 -> ACTB/ACTG1
CD2AP -> NPHS2 (indirect effect)
NPHS2 -> TRPC6; ACTB/ACTG1
NPHS1 -> CD2AP; TJP1; NCK1/NCK2; the complex of PARD3 + PARD6B/PARD6A/PARD6G + PRKCI
KIRREL1/KIRREL3/KIRREL2 --- NPHS1; KIRREL1/KIRREL3/KIRREL2
NTRK3 --- PTPRS
PTPRS -> CTNNB1 (dephosphorylation)
CTNNB1 --- CDH1
LRRTM4 --- PTPRS
SLITRK1 group (SLITRK1, SLITRK5, SLITRK6, SLITRK2) --- PTPRS
IL1RAPL1/IL1RAPL2 --- PTPRD
PTPRD -> MTSS2/MTSS1
IL1RAP --- PTPRD
NLGN3 group (NLGN3, NLGN2, NLGN1, NLGN4X) --- PTPRD
MPZ --- MPZ
MPZ -> PMP22; MBP
FGA/FGB/FGG --- ICAM1
ICAM1 -> PRKCA/PRKCB/PRKCG (indirect effect) via Calcium cation
ICAM1 -> RHOA group (RHOA, RAC1, 129074464 [RHOA], 129085967 [RHOA], 129078413 [RAC1]) (indirect effect)
ICAM1 -> MSN/RDX/EZR; ACTN1/ACTN4
RHOA group -> PTK2; BCAR1; PXN; MYLK3 group (MYLK3, MYLK2, MYLK, MYLK4) (indirect effect)
RHOA group -> MSN/RDX/EZR; ACTN1/ACTN4
ACTN1/ACTN4 --- ACTB/ACTG1
MSN/RDX/EZR --- ACTB/ACTG1
PRKCA/PRKCB/PRKCG -> MAPK14 group (MAPK14, MAPK13, MAPK12, MAPK11); MAPK9/MAPK8/MAPK10; MAPK3/MAPK1 (indirect effect)
ITGAM/ITGB2 --- ICAM1; ICAM2
ICAM2 -> MSN/RDX/EZR; ACTN1/ACTN4
ITGAL/ITGB2 --- ICAM1; ICAM2; ICAM3
ICAM3 -> MSN/RDX/EZR; ACTN1/ACTN4
SLITRK1/SLITRK3/SLITRK2 --- PTPRD
NECTIN3/NECTIN1/NECTIN4 --- NECTIN1
NECTIN1 -> AFDN
AFDN -> LMO7; SSX2IP; ACTN1/ACTN4; SORBS1; VCL; CDC42
SSX2IP -> ACTB/ACTG1
LMO7 -> ACTB/ACTG1
ACTN1/ACTN4 -> ACTB/ACTG1
CDC42 -> IQGAP1 (indirect effect)
RAP1A/RAP1B -> IQGAP1 (indirect effect)
SORBS1 -> ACTB/ACTG1
VCL -> ACTB/ACTG1
CD96 --- NECTIN1
NECTIN3/NECTIN2 --- NECTIN2
NECTIN2 -> AFDN
TIGIT --- NECTIN2
GD1b/D-Galactosyl-N-acetyl-D-galactosaminyl-(N-acetylneuraminyl)-D-galactosyl-D-glucosylceramide/N-Acetylneuraminyl-D-galactosyl-N-acetyl-D-galactosaminyl-(N-acetylneuraminyl)-D-galactosyl-D-glucosylceramide --- MAG
MAG -> TUBA8 group; DYNLL2/DYNLL1/129087203 [DYNLL]
CD209 --- ICAM2; ICAM3
SLAMF1 --- SLAMF1
SLAMF1 -> SH2D1A; SH2D1B; PTPN6/PTPN11; INPP5D; CSK
SH2D1A -> FYN/LCK
FYN/LCK -> PRKCQ; INPP5D (phosphorylation)
INPP5D -> DOK2 (indirect effect)
DOK2 -> RASA1 (indirect effect)
SH2D1B -> FYN
FYN -> PLCG1/PLCG2 (phosphorylation)
PLCG1/PLCG2 -> Calcium cation (indirect effect)
PLCG1/PLCG2 -> MAPK3/MAPK1 (indirect effect)
CD244 --- CD48
CD48 -> SH2D1A; SH2D1B; PTPN6/PTPN11; INPP5D; CSK
CD226 --- NECTIN2
NECTIN3 group (NECTIN3, PVR, NECTIN1, NECTIN2, NECTIN4) --- NECTIN3
NECTIN3 -> AFDN
TIGIT --- NECTIN3
NECTIN1/NECTIN4 --- NECTIN4
NECTIN4 -> AFDN
CADM4 group (CADM4, CADM1, CADM2, CADM3, NECTIN1) --- CADM3
CADM3 -> CASK; MPP3/PALS2; EPB41L2/EPB41L1/EPB41L3
MPP3/PALS2 -> ACTB/ACTG1 (indirect effect)
CASK -> ACTB/ACTG1 (indirect effect)
EPB41L2/EPB41L1/EPB41L3 -> ACTB/ACTG1 (indirect effect)
CADM1 group (CADM1, CADM2, NECTIN3, CADM3) --- CADM1
CADM1 -> CASK; MPP3/PALS2; EPB41L2/EPB41L1/EPB41L3
CD2 --- CD48
CD48 --- CD244
CD244 -> SH2D1A; SH2D1B; PTPN6/PTPN11; INPP5D; CSK
CD84 --- CD84
CD84 -> SH2D1A; SH2D1B; PTPN6/PTPN11; INPP5D; CSK
SLAMF6 --- SLAMF6
SLAMF6 -> SH2D1A; SH2D1B; PTPN6/PTPN11; INPP5D; CSK
SLAMF7 --- SLAMF7
SLAMF7 -> SH2D1A; SH2D1B; PTPN6/PTPN11; INPP5D; CSK
CRTAM --- CADM1
PVR/NECTIN2 --- CD226
CD226 -> the complex of ITGAL/ITGB2 + FYN; GRB2
GRB2 -> LCP2
GRB2 -> PIK3R3 group (PIK3R3, PIK3R1, PIK3R2, PIK3CD, PIK3CA, PIK3CB) (indirect effect)
PIK3R3 group -> AKT1/AKT3/AKT2 (indirect effect)
AKT1/AKT3/AKT2 -| FOXO1 (phosphorylation)
LCP2 -> VAV1/VAV3/VAV2 (indirect effect)
VAV1/VAV3/VAV2 -> PLCG1/PLCG2 (indirect effect)
CD80 --- CD28
CD28 -> PIK3R3 group; GRB2
PIK3R3 group -> PDPK1 (indirect effect)
PDPK1 -> AKT1/AKT3/AKT2 (indirect effect)
CD86 --- CD28
NECTIN3/PVR/NECTIN2 --- TIGIT
TIGIT -> GRB2
GRB2 -> INPP5D
INPP5D -| MAP2K1/MAP2K2; PIK3R3 group; TRAF6 (indirect effect)
PVR/NECTIN1 --- CD96
CD96 -> GRB2

## Genes
MYLK3 (129068186): myosin light chain kinase 3 [K00907; EC 2.7.11.18]
MYLK2 (129070789): myosin light chain kinase 2, skeletal/cardiac muscle [K00907; EC 2.7.11.18]
MYLK (129071824): myosin light chain kinase, smooth muscle isoform X1 [K00907; EC 2.7.11.18]
MYLK4 (129085550): myosin light chain kinase family member 4 isoform X1 [K00907; EC 2.7.11.18]
PIK3CD (129075675): phosphatidylinositol 4,5-bisphosphate 3-kinase catalytic subunit delta isoform isoform X1 [K00922; EC 2.7.1.153]
PIK3CA (129076577): phosphatidylinositol 4,5-bisphosphate 3-kinase catalytic subunit alpha isoform [K00922; EC 2.7.1.153]
PIK3CB (129088291): phosphatidylinositol 4,5-bisphosphate 3-kinase catalytic subunit beta isoform [K00922; EC 2.7.1.153]
PLCG1 (129070698): 1-phosphatidylinositol 4,5-bisphosphate phosphodiesterase gamma-1 [K01116; EC 3.1.4.11]
CTNNB1 (129088214): catenin beta-1 isoform X1 [K02105]
PIK3R3 (129069407): phosphatidylinositol 3-kinase regulatory subunit gamma isoform X1 [K02649]
PIK3R1 (129074590): phosphatidylinositol 3-kinase regulatory subunit alpha isoform X1 [K02649]
PIK3R2 (129074969): phosphatidylinositol 3-kinase regulatory subunit beta [K02649]
PRKCA (129070225): protein kinase C alpha type [K02677; EC 2.7.11.13]
GSK3B (129069640): glycogen synthase kinase-3 beta isoform X1 [K03083; EC 2.7.11.26]
INPP5D (129068532): phosphatidylinositol 3,4,5-trisphosphate 5-phosphatase 1 [K03084; EC 3.1.3.86]
TRAF6 (129080456): TNF receptor-associated factor 6 [K03175; EC 2.3.2.27]
FGA (129061596): fibrinogen alpha chain [K03903]
FGB (129061610): fibrinogen beta chain [K03904]
FGG (129061579): fibrinogen gamma chain isoform X1 [K03905]
PARD3 (129077765): partitioning defective 3 homolog isoform X1 [K04237]
RASA1 (129074666): ras GTPase-activating protein 1 isoform X1 [K04352]
RAP1A (129063844): ras-related protein Rap-1A [K04353]
FGFR1 (129064807): fibroblast growth factor receptor 1 isoform X1 [K04362; EC 2.7.10.1]
GRB2 (129086587): growth factor receptor-bound protein 2 [K04364]
MAP2K1 (129064157): dual specificity mitogen-activated protein kinase kinase 1 [K04368; EC 2.7.12.2]
MAP2K2 (129078155): dual specificity mitogen-activated protein kinase kinase 2 [K04369; EC 2.7.12.2]
MAPK3 (129078069): mitogen-activated protein kinase 3 [K04371; EC 2.7.11.24]
MAPK1 (129086248): mitogen-activated protein kinase 1 [K04371; EC 2.7.11.24]
RAC1 (129068140): ras-related C3 botulinum toxin substrate 1 isoform X1 [K04392]
129078413: ras-related C3 botulinum toxin substrate 1-like [K04392]
CDC42 (129069153): cell division control protein 42 homolog isoform X1 [K04393]
PAK1 (129072772): serine/threonine-protein kinase PAK 1 [K04409; EC 2.7.11.1]
PAK2 (129071792): serine/threonine-protein kinase PAK 2 [K04410; EC 2.7.11.1]
129073649: p21-activated kinase 2 [K04410; EC 2.7.11.1]
MAPK9 (129065007): mitogen-activated protein kinase 9 isoform X1 [K04440; EC 2.7.11.24]
MAPK8 (129069687): mitogen-activated protein kinase 8 isoform X1 [K04440; EC 2.7.11.24]
MAPK10 (129085376): mitogen-activated protein kinase 10 isoform X1 [K04440; EC 2.7.11.24]
MAPK14 (129067412): mitogen-activated protein kinase 14 isoform X1 [K04441; EC 2.7.11.24]
MAPK13 (129067413): mitogen-activated protein kinase 13 [K04441; EC 2.7.11.24]
MAPK12 (129068299): mitogen-activated protein kinase 12 [K04441; EC 2.7.11.24]
MAPK11 (129068300): mitogen-activated protein kinase 11 [K04441; EC 2.7.11.24]
AKT1 (129066231): RAC-alpha serine/threonine-protein kinase [K04456; EC 2.7.11.1]
AKT3 (129073033): RAC-gamma serine/threonine-protein kinase [K04456; EC 2.7.11.1]
AKT2 (129076641): RAC-beta serine/threonine-protein kinase [K04456; EC 2.7.11.1]
129074464: transforming protein RhoA-like isoform X1 [K04513]
129085967: LOW QUALITY PROTEIN: transforming protein RhoA-like [K04513]
RHOA (129087688): transforming protein RhoA [K04513]
APP (129075422): amyloid-beta precursor protein isoform X1 [K04520]
IL1RAP (129079880): interleukin-1 receptor accessory protein isoform X1 [K04723]
SCN8A (129084837): voltage-gated sodium channel type VIII alpha [K04840]
KCNA1 (129075958): potassium voltage-gated channel Shaker-related subfamily A member 1 [K04874]
KCNA2 (129063651): potassium voltage-gated channel Shaker-related subfamily A member 2 [K04875]
KCNA4 (129080740): potassium voltage-gated channel Shaker-related subfamily A member 4 [K04877]
KCNA6 (129075735): potassium voltage-gated channel subfamily A member 6 isoform X1 [K04879]
KCNQ2 (129073861): potassium voltage-gated channel KQT-like subfamily member 2 [K04927]
KCNQ3 (129084333): potassium voltage-gated channel KQT-like subfamily member 3 [K04928]
TRPC6 (129086037): short transient receptor potential channel 6 [K04969]
KDR (129077642): vascular endothelial growth factor receptor 2 [K05098; EC 2.7.10.1]
NTRK3 (129073895): NT-3 growth factor receptor isoform X1 [K05101; EC 2.7.10.1]
IL1RAPL1 (129065283): interleukin 1 receptor accessory protein-like [K05170]
IL1RAPL2 (129073242): interleukin 1 receptor accessory protein-like [K05170]
CD80 (129069636): T-lymphocyte activation antigen CD80 [K05412]
CD86 (129071710): T-lymphocyte activation antigen CD86 [K05413]
BAIAP2 (129086609): brain-specific angiogenesis inhibitor 1-associated protein 2 isoform X1 [K05627]
MAGI2 (129062800): membrane-associated guanylate kinase, WW and PDZ domain-containing protein 2 [K05629]
MAGI1 (129088203): membrane-associated guanylate kinase, WW and PDZ domain-containing protein 1 isoform X1 [K05631]
CDH1 (129075248): cadherin-1 [K05689]
ACTB (129069129): actin, cytoplasmic 1 [K05692]
ACTG1 (129086550): actin, cytoplasmic 2 [K05692]
PTPRF (129069373): receptor-type tyrosine-protein phosphatase F isoform X1 [K05695; EC 3.1.3.48]
PTPN6 (129085050): tyrosine-protein phosphatase non-receptor type 6 isoform X1 [K05697; EC 3.1.3.48]
ACTN1 (129065941): alpha-actinin-1 isoform X1 [K05699]
ACTN4 (129083237): alpha-actinin-4 isoform X1 [K05699]
VCL (129069862): vinculin isoform X1 [K05700]
TJP1 (129061238): tight junction protein ZO-1 isoform X1 [K05701]
AFDN (129088138): afadin isoform X1 [K05702]
FYN (129067708): tyrosine-protein kinase Fyn isoform X1 [K05703; EC 2.7.10.2]
SRC (129070719): proto-oncogene tyrosine-protein kinase Src isoform X1 [K05704; EC 2.7.10.2]
ITGAL (129078038): integrin alpha-L isoform X1 [K05718]
ITGB1 (129077762): integrin beta-1 isoform X1 [K05719]
PTK2 (129084348): focal adhesion kinase 1 isoform X1 [K05725; EC 2.7.10.2]
BCAR1 (129075188): breast cancer anti-estrogen resistance protein 1 isoform X1 [K05726]
CSK (129064166): tyrosine-protein kinase CSK isoform X1 [K05728; EC 2.7.10.4]
VAV1 (129061383): proto-oncogene vav isoform X1 [K05730]
VAV3 (129063824): guanine nucleotide exchange factor VAV3 [K05730]
VAV2 (129079163): guanine nucleotide exchange factor VAV2 isoform X1 [K05730]
PAK3 (129076178): serine/threonine-protein kinase PAK 3 isoform X1 [K05733; EC 2.7.11.1]
PAK4 (129076651): serine/threonine-protein kinase PAK 4 isoform X1 [K05734; EC 2.7.11.1]
PAK6 (129064359): serine/threonine-protein kinase PAK 6 [K05735; EC 2.7.11.1]
PAK5 (129070859): serine/threonine-protein kinase PAK 5 isoform X1 [K05736; EC 2.7.11.1]
GIT1 (129070321): ARF GTPase-activating protein GIT1 isoform X1 [K05737]
ARPC5L (129079273): actin-related protein 2/3 complex subunit 5-like protein [K05754]
ARPC5 (129081983): actin-related protein 2/3 complex subunit 5 [K05754]
ARPC4 (129088444): actin-related protein 2/3 complex subunit 4 [K05755]
ARPC3 (129087293): actin-related protein 2/3 complex subunit 3 [K05756]
129087297: actin related protein 2/3 complex, subunit 3 [K05756]
ARPC1B (129083853): actin-related protein 2/3 complex subunit 1B [K05757]
ARPC1A (129083854): actin-related protein 2/3 complex subunit 1A [K05757]
ARPC2 (129080356): actin-related protein 2/3 complex subunit 2 [K05758]
129087909: actin related protein 2/3 complex, subunit 2 [K05758]
PXN (129087393): paxillin isoform X1 [K05760]
RDX (129085899): radixin [K05762]
MSN (129071118): moesin [K05763]
LYN (129077477): tyrosine-protein kinase Lyn isoform X1 [K05854; EC 2.7.10.2]
LCK (129069029): tyrosine-protein kinase Lck [K05856; EC 2.7.10.2]
PLCG2 (129075160): 1-phosphatidylinositol 4,5-bisphosphate phosphodiesterase gamma-2 [K05859; EC 3.1.4.11]
PRKCI (129076293): protein kinase C iota type [K06069; EC 2.7.11.13]
NECTIN1 (129085982): nectin-1 [K06081]
LMO7 (129080919): LIM domain only protein 7 isoform X1 [K06084]
SSX2IP (129065580): afadin- and alpha-actinin-binding protein isoform X1 [K06085]
SORBS1 (129077063): sorbin and SH3 domain-containing protein 1 isoform X1 [K06086]
F11R (129082098): junctional adhesion molecule A [K06089]
PARD6B (129070617): partitioning defective 6 homolog beta [K06093]
PARD6A (129075131): partitioning defective 6 homolog alpha [K06093]
PARD6G (129078927): partitioning defective 6 homolog gamma [K06093]
MPDZ (129078323): multiple PDZ domain protein isoform X1 [K06095]
TJP2 (129078275): tight junction protein ZO-2 isoform X1 [K06098]
CASK (129065256): peripheral plasma membrane protein CASK isoform X1 [K06103; EC 2.7.11.1]
SPTAN1 (129079226): spectrin alpha chain, non-erythrocytic 1 isoform X1 [K06114]
SPTBN5 (129064046): spectrin beta, non-erythrocytic 1/4/5 [K06115]
SPTBN1 (129072053): spectrin beta, non-erythrocytic 1/4/5 [K06115]
SPTBN4 (129076636): spectrin beta, non-erythrocytic 1/4/5 [K06115]
PDPK1 (129083615): 3-phosphoinositide-dependent protein kinase 1 isoform X1 [K06276; EC 2.7.11.1]
CD2 (129063655): T-cell surface antigen CD2 [K06449]
ITGAM (129078002): integrin alpha-M [K06461]
129078001: integrin alpha X [K06462]
ITGB2 (129075119): integrin beta-2 [K06464]
CD28 (129080604): T-cell-specific surface glycoprotein CD28 [K06470]
CD48 (129062417): CD48 antigen [K06479]
ITGA4 (129061652): integrin alpha-4 isoform X1 [K06483]
ITGA5 (129084791): integrin alpha-5 [K06484]
ICAM3 (129061582): intercellular adhesion molecule 3 [K06486]
ICAM1 (129061417): intercellular adhesion molecule 1 isoform X1 [K06490]
NCAM2 (129075520): neural cell adhesion molecule 2 [K06491]
NCAM1 (129085995): neural cell adhesion molecule 1 isoform X1 [K06491]
ITGB3 (129071582): integrin beta-3 isoform X1 [K06493]
CD84 (129062233): CD84 antigen [K06511]
CD96 (129073684): CD96 antigen [K06517]
ICAM2 (129070206): intercellular adhesion molecule 2 [K06523]
NECTIN2 (129082845): nectin-2 isoform X1 [K06531]
SLAMF1 (129062471): signaling lymphocytic activation molecule family member 1 [K06536]
PVR (129082667): poliovirus receptor [K06539]
L1CAM (129074336): neural cell adhesion molecule L1 [K06550]
CD209 (129078581): C-type lectin domain family 4 member L/M [K06563]
CD226 (129078919): CD226 antigen [K06567]
CD244 (129081948): natural killer cell receptor 2B4 [K06582]
NECTIN3 (129073686): nectin-3 [K06592]
NECTIN4 (129081946): nectin-4 [K06593]
ABL1 (129079203): tyrosine-protein kinase ABL1 isoform X1 [K06619; EC 2.7.10.2]
NRP1 (129077763): neuropilin-1 isoform X1 [K06724]
SLAMF7 (129062156): SLAM family member 7 [K06733]
JAM2 (129075493): junctional adhesion molecule B [K06735]
CDH2 (129078658): cadherin 2, type 1, N-cadherin [K06736]
ROBO1 (129079944): roundabout homolog 1 [K06753]
ROBO2 (129079942): roundabout homolog 2 [K06754]
ROBO3 (129086303): roundabout homolog 3 [K06755]
NRCAM (129063308): neuronal cell adhesion molecule [K06756]
NFASC (129062355): neurofascin [K06757]
CNTN1 (129084919): contactin 1 [K06759]
CNTN2 (129062059): contactin 2 [K06760]
DCC (129078727): netrin receptor DCC [K06765]
MPZ (129082083): myelin protein zero [K06770]
MAG (129083081): myelin associated glycoprotein [K06771]
PTPRD (129078317): receptor-type tyrosine-protein phosphatase delta isoform X1 [K06777; EC 3.1.3.48]
PTPRS (129061506): receptor-type tyrosine-protein phosphatase S [K06778; EC 3.1.3.48]
CADM3 (129062392): cell adhesion molecule 3 [K06780]
CADM1 (129086059): cell adhesion molecule 1 [K06781]
CADM2 (129079838): cell adhesion molecule 2 [K06782]
CADM4 (129082834): cell adhesion molecule 4 [K06783]
ROBO4 (129086358): roundabout, axon guidance receptor 4 [K06784]
JAM3 (129075383): junctional adhesion molecule C isoform X1 [K06785]
IGSF5 (129072638): immunoglobulin superfamily member 5 [K06786]
ESAM (129086361): endothelial cell adhesion molecule [K06787]
CXADR (129075531): coxsackievirus and adenovirus receptor [K06788]
CLMP (129075388): adipocyte-specific adhesion molecule [K06789]
NRP2 (129080405): neuropilin 2 [K06819]
PLXNA2 (129062316): plexin-A2 [K06820]
PLXNA4 (129063549): plexin-A4 isoform X1 [K06820]
PLXNA3 (129074373): plexin-A3 isoform X1 [K06820]
PLXNA1 (129081633): plexin-A1 isoform X1 [K06820]
SLIT1 (129077271): slit homolog 1 protein [K06838]
SLIT2 (129077549): slit homolog 2 protein isoform X1 [K06839]
NTN1 (129068816): netrin-1 [K06843]
SLIT3 (129066491): slit homolog 3 protein isoform X1 [K06850]
FOXO1 (129080954): forkhead box protein O1 [K07201]
PTPN11 (129087362): tyrosine-protein phosphatase non-receptor type 11 isoform X1 [K07293; EC 3.1.3.48]
LCP2 (129066488): lymphocyte cytosolic protein 2 [K07361]
NCK1 (129088351): cytoplasmic protein NCK1 isoform X1 [K07365]
129073196: LOW QUALITY PROTEIN: tubulin alpha chain-like [K07374]
129080325: tubulin alpha-1D chain [K07374]
129080327: LOW QUALITY PROTEIN: tubulin alpha-4A chain-like [K07374]
129080851: tubulin alpha-1A chain-like [K07374]
TUBA8 (129080992): tubulin alpha-8 chain [K07374]
TUBA1C (129084868): tubulin alpha-1C chain [K07374]
129084870: tubulin alpha-1A chain [K07374]
129084873: tubulin alpha-1B chain [K07374]
TUBAL3 (129084896): tubulin alpha chain-like 3 [K07374]
129086316: LOW QUALITY PROTEIN: tubulin alpha-3 chain-like [K07374]
129086325: tubulin alpha-3 chain [K07374]
TUBB4A (129061558): tubulin beta-4A chain [K07375]
TUBB (129067295): tubulin beta chain [K07375]
TUBB3 (129068170): tubulin beta-3 chain [K07375]
TUBB1 (129070405): tubulin beta-1 chain [K07375]
TUBB4B (129079143): tubulin beta-4B chain [K07375]
TUBB6 (129081661): tubulin beta-6 chain isoform X1 [K07375]
129085542: LOW QUALITY PROTEIN: tubulin beta-2B chain-like [K07375]
129085543: LOW QUALITY PROTEIN: tubulin beta-2A chain-like [K07375]
NLGN3 (129071077): neuroligin [K07378]
NLGN2 (129072302): neuroligin [K07378]
NLGN1 (129076453): neuroligin [K07378]
NLGN4X (129076886): neuroligin [K07378]
CNTNAP1 (129086921): contactin associated protein 1 [K07379]
CNTNAP2 (129063276): contactin associated protein-like 2 [K07380]
UNC5D (129064825): netrin receptor UNC5D isoform X1 [K07521]
UNC5A (129066335): netrin receptor UNC5A [K07521]
UNC5B (129069911): netrin receptor UNC5B isoform X1 [K07521]
UNC5C (129085344): netrin receptor UNC5C [K07521]
LRRC4C (129080454): leucine-rich repeat-containing protein 4C [K07523]
SRGAP2 (129062344): SLIT-ROBO Rho GTPase-activating protein 2 isoform X1 [K07526]
SRGAP1 (129075843): SLIT-ROBO Rho GTPase-activating protein 1 isoform X1 [K07526]
SRGAP3 (129088306): SLIT-ROBO Rho GTPase-activating protein 3 isoform X1 [K07526]
RAP1B (129075864): ras-related protein Rap-1b [K07836]
ARF6 (129064138): ADP-ribosylation factor 6 [K07941]
SH2D1B (129081921): SH2 domain-containing protein 1B [K07989]
SH2D1A (129073288): SH2 domain-containing protein 1A isoform X1 [K07990]
EZR (129067883): ezrin [K08007]
RAPGEF2 (129072585): rap guanine nucleotide exchange factor 2 isoform X1 [K08018]
RAPGEF6 (129066701): rap guanine nucleotide exchange factor 6 isoform X1 [K08020]
PTPRZ1 (129063503): receptor-type tyrosine-protein phosphatase zeta isoform X1 [K08114; EC 3.1.3.48]
TRIO (129074529): triple functional domain protein [K08810; EC 2.7.11.1]
ANK2 (129062667): ankyrin-2 isoform X1 [K09255]
ANK3 (129069963): ankyrin-3 isoform X1 [K09259]
MYH9 (129071335): myosin-9 isoform X1 [K10352]
MYH10 (129072270): myosin-10 isoform X1 [K10352]
MYH14 (129082952): myosin-14 [K10352]
MYH11 (129083711): myosin-11 isoform X1 [K10352]
DYNLL2 (129080177): dynein light chain 2, cytoplasmic [K10418]
DYNLL1 (129087135): dynein light chain 1, cytoplasmic [K10418]
129087203: dynein light chain 1, cytoplasmic-like [K10418]
MAP2 (129080382): microtubule-associated protein 2 [K10430]
MYL6 (129075769): myosin light polypeptide 6 isoform X1 [K12751]
MYL6B (129076018): myosin light chain 6B [K12751]
MYL9 (129070464): myosin regulatory light polypeptide 9 [K12755]
129083566: myosin regulatory light polypeptide 9-like isoform X1 [K12755]
129068771: myosin regulatory light polypeptide 9-like [K12757]
129074248: myosin regulatory light polypeptide 9-like [K12757]
129076246: myosin regulatory light chain 12B [K12757]
129078611: myosin regulatory light chain 12B [K12757]
129078613: myosin regulatory light polypeptide 9 isoform X1 [K12757]
CD2AP (129067510): CD2-associated protein isoform X1 [K13738]
129067570: regulating synaptic membrane exocytosis protein 1 [K15291]
ERC1 (129073518): ELKS/Rab6-interacting/CAST family member 1 isoform X1 [K16072]
TIGIT (129073560): T-cell immunoreceptor with Ig and ITIM domains [K16350]
LRFN5 (129077152): leucine-rich repeat and fibronectin type-III domain-containing protein 5 [K16358]
LRRC4B (129082955): netrin-G3 ligand [K16360]
CRTAM (129081795): cytotoxic and regulatory T-cell molecule [K16361]
GLDN (129063722): gliomedin [K16364]
IQGAP1 (129083457): ras GTPase-activating-like protein IQGAP1 [K16848]
SLAMF6 (129062234): SLAM family member 6 [K16852]
ACTR2 (129081338): actin-related protein 2 isoform X1 [K17260]
MBP (129078782): myelin basic protein [K17269]
PRKCQ (129087139): protein kinase C theta type isoform X1 [K18052; EC 2.7.11.13]
NPHS2 (129081860): podocin [K18268]
ACTR3B (129071481): actin-related protein 3B isoform X1 [K18584]
ACTR3 (129071721): actin-related protein 3 [K18584]
PMP22 (129068790): peripheral myelin protein 22 [K19289]
PRKCB (129076731): protein kinase C beta type isoform X1 [K19662; EC 2.7.11.13]
PRKCG (129081586): protein kinase C gamma type isoform X1 [K19663; EC 2.7.11.13]
NCK2 (129080410): cytoplasmic protein NCK2 [K19862]
MTSS2 (129075209): metastasis suppressor protein 1 [K20128]
MTSS1 (129084316): metastasis suppressor protein 1 [K20128]
DOK2 (129074870): docking protein 2 [K20234]
GRIP1 (129075858): glutamate receptor-interacting protein [K20251]
GRIP2 (129088065): glutamate receptor-interacting protein [K20251]
CASKIN1 (129083366): CASK-interacting protein [K21952]
CASKIN2 (129086573): CASK-interacting protein [K21952]
WASL (129063293): actin nucleation-promoting factor WASL isoform X1 [K23612]
SPTBN2 (129068544): spectrin beta chain, non-erythrocytic 2 isoform X1 [K23932]
EPB41L2 (129067770): band 4.1-like protein 1/2/3 [K23961]
EPB41L1 (129070732): band 4.1-like protein 1/2/3 [K23961]
EPB41L3 (129081689): band 4.1-like protein 1/2/3 [K23961]
MPP3 (129086542): MAGUK p55 subfamily member 3 [K24049]
NPHS1 (129083103): nephrin [K24496]
SLITRK1 (129080928): SLIT and NTRK-like protein 1 [K25832]
SLITRK2 (129082202): SLIT and NTRK-like protein 2 [K25833]
SLITRK3 (129073228): SLIT and NTRK-like protein 3 [K25834]
SLITRK5 (129081115): SLIT and NTRK-like protein 5 [K25836]
SLITRK6 (129080929): SLIT and NTRK-like protein 6 [K25837]
KIRREL1 (129062269): Kirrel/Neph family protein [K25874]
KIRREL3 (129075369): Kirrel/Neph family protein [K25874]
KIRREL2 (129083104): Kirrel/Neph family protein [K25874]
PPFIA1 (129068520): liprin-alpha [K26226]
PPFIA4 (129072919): liprin-alpha [K26226]
PPFIA2 (129075922): liprin-alpha [K26226]
PPFIA3 (129082912): liprin-alpha [K26226]
JAML (129085927): junctional adhesion molecule-like [K28137]
PALS2 (129063109): MAGUK p55 subfamily member 6 [K28619]
LRRTM4 (129086817): leucine-rich repeat transmembrane neuronal protein 4 [K28622]
